L-asparagine biosynthesis I

Organism: Glycine max
Source: SoyCyc table of 20230103 (computationally predicted pathway/genome database)

Reaction steps:
1. ATP + L-aspartate + L-glutamine + H2O => AMP + diphosphate + L-asparagine + L-glutamate + H+ (EC 6.3.5.4; ASNSYNB-RXN)
   enzyme: L-aspartate:L-glutamine amido-ligase (AMP-forming), encoded by Glyma.18G061100, Glyma.18G017200, Glyma.14G195000, Glyma.11G171400, Glyma.11G170300, Glyma.11G240200, Glyma.02G228100, Glyma.20G025400

Genes (8): Glyma.18G061100, Glyma.18G017200, Glyma.14G195000, Glyma.11G171400, Glyma.11G170300, Glyma.11G240200, Glyma.02G228100, Glyma.20G025400

Identifier: ASPARAGINE-BIOSYNTHESIS
Pathway class: L-asparagine Biosynthesis
Part of: superpathway of L-asparagine biosynthesis
Linked pathways: L-aspartate -> L-aspartate biosynthesis
Evidence in the reference record: experimental

Summary (from the reference record of this pathway):
In addition to be a building block for protein synthesis, asparagine, along with glutamate, glutamine, and aspartate are used to transport nitrogen through out the plant, and they represent 70% total free amino acids in Arabidopsis. Nitrogen is first assimilated from the soil into glutamine and glutamate via glutamine synthetase and glutamate synthase, and later into aspartate and asparagine via aspartate aminotransferase and asparagine synthetase. There are six genes in Arabidopsis that encode aspartate aminotransferase, two for the cytosolic isoform (ASP2 and ASP4), two (ASP5 and AtAAT) for the chloroplast, one (ASP1) for mitochondrial, and one (ASP3) for peroxisomal. ASP2 encodes the major cytosolic isoform. It is responsible for synthesizing the bulk of aspartate in the light, which supplies the precursor for asparagine synthesis in the dark[PMID 12068109]. The chloroplast, mitochondrial and peroxisomal isoforms, along with malate dehydrogenase, are predicted to be involved in shuttling reducing powers (NADH) between subcellular compartments via the malate-aspartate shuttle[PMID 16623902]. There are three genes in Arabidopsis encoding asparagine synthetase. ASN1 and ASN2 are the predominantly expressed genes, and they are mainly detected in the shoots. ASN1 is indicated to be involved in asparagine synthesis in the dark, for nitrogen storage and transport. ASN2 is predicted to be involved in asparagine synthesis in the light, for protein biosynthesis, or for ammonia detoxification under ammonia rich conditions[PMID 9881155].
